MapMan bin: Protein biosynthesis > translation initiation > mRNA loading > eIF-iso4F unwinding complex > component eIF-iso4G
Species: Hordeum vulgare
Database: MapMan bin assignment (PLAZA 5.0)
Identifier: 17.4.2.4.2
Parent bin: Protein biosynthesis > translation initiation > mRNA loading > eIF-iso4F unwinding complex

Genes assigned to this bin (1):
- Horvu_MOREX_2H01G521200
